Fatty acid biosynthesis in Calidifontibacillus erzurumensis

Class: Lipid metabolism. Proteins placed by automatic annotation (unreviewed entries).

Member: beta-ketoacyl-[acyl-carrier-protein] synthase III (EC 2.3.1.180); branched-chain beta-ketoacyl-[acyl-carrier-protein] synthase (EC 2.3.1.300). Genes: fabH (HR057_06780, A0A8J8KBX3)
  malonyl-[ACP] + acetyl-CoA + H(+) = 3-oxobutanoyl-[ACP] + CO2 + CoA [RHEA:12080]
  2-methylpropanoyl-CoA + malonyl-[ACP] + H(+) = 4-methyl-3-oxopentanoyl-[ACP] + CO2 + CoA [RHEA:42268]
  butanoyl-CoA + malonyl-[ACP] + H(+) = 3-oxohexanoyl-[ACP] + CO2 + CoA [RHEA:42248]
  3-methylbutanoyl-CoA + malonyl-[ACP] + H(+) = 5-methyl-3-oxohexanoyl-[ACP] + CO2 + CoA [RHEA:42272]
  hexanoyl-CoA + malonyl-[ACP] + H(+) = 3-oxooctanoyl-[ACP] + CO2 + CoA [RHEA:42256]
  propanoyl-CoA + malonyl-[ACP] + H(+) = 3-oxopentanoyl-[ACP] + CO2 + CoA [RHEA:42244]
  (2S)-2-methylbutanoyl-CoA + malonyl-[ACP] + H(+) = (4S)-4-methyl-3-oxohexanoyl-[ACP] + CO2 + CoA [RHEA:42276]
  pentanoyl-CoA + malonyl-[ACP] + H(+) = 3-oxoheptanoyl-[ACP] + CO2 + CoA [RHEA:42252]
  heptanoyl-CoA + malonyl-[ACP] + H(+) = 3-oxononanoyl-[ACP] + CO2 + CoA [RHEA:42260]
Member: 3-oxoacyl-[acyl-carrier-protein] reductase (EC 1.1.1.100). Genes: fabG (HR057_01470, A0A8J8GBK7), fabG (HR057_05470, A0A8J8KB29)
  a (3R)-hydroxyacyl-[ACP] + NADP(+) = a 3-oxoacyl-[ACP] + NADPH + H(+) [RHEA:17397]
Member: beta-ketoacyl-[acyl-carrier-protein] synthase I (EC 2.3.1.41); beta-ketoacyl-[acyl-carrier-protein] synthase II (EC 2.3.1.179). Genes: fabF (HR057_06775, A0A8J8KBB5)
  a fatty acyl-[ACP] + malonyl-[ACP] + H(+) = a 3-oxoacyl-[ACP] + holo-[ACP] + CO2 [RHEA:22836]
  (9Z)-hexadecenoyl-[ACP] + malonyl-[ACP] + H(+) = 3-oxo-(11Z)-octadecenoyl-[ACP] + holo-[ACP] + CO2 [RHEA:55040]
Other members. Genes: accB (HR057_01260, A0A8J8GAL0), acpP (HR057_05465, A0A8J8K7Y1)
